Organism: Acetobacter ascendens. Proteins placed by automatic annotation (unreviewed entries).

Sub-pathway: L-valine from pyruvate
Step 1 of 4: acetolactate synthase (EC 2.2.1.6). Genes: A4S02_07770 (A0A1D8QWH9), A4S02_07775 (A0A1D8QWI4)
  2 pyruvate + H(+) = (2S)-2-acetolactate + CO2 [RHEA:25249]
Step 2 of 4: ketol-acid reductoisomerase (NADP(+)) (EC 1.1.1.86); ketol-acid reductoisomerase [NAD(P)(+)] (EC 1.1.1.383). Genes: ilvC (A4S02_07765, A0A1D8QZT3)
  (2R)-2,3-dihydroxy-3-methylbutanoate + NADP(+) = (2S)-2-acetolactate + NADPH + H(+) [RHEA:22068]
  (2R,3R)-2,3-dihydroxy-3-methylpentanoate + NADP(+) = (S)-2-ethyl-2-hydroxy-3-oxobutanoate + NADPH + H(+) [RHEA:13493]
Step 3 of 4: dihydroxy-acid dehydratase (EC 4.2.1.9). Genes: ilvD (A4S02_13445, A0A1D8QZ48)
  (2R)-2,3-dihydroxy-3-methylbutanoate = 3-methyl-2-oxobutanoate + H2O [RHEA:24809]
  (2R,3R)-2,3-dihydroxy-3-methylpentanoate = (S)-3-methyl-2-oxopentanoate + H2O [RHEA:27694]
Step 4 of 4: branched-chain-amino-acid transaminase (EC 2.6.1.42). Genes: A4S02_08915 (A0A1D8QX13)
  L-isoleucine + 2-oxoglutarate = (S)-3-methyl-2-oxopentanoate + L-glutamate [RHEA:24801]
  L-valine + 2-oxoglutarate = 3-methyl-2-oxobutanoate + L-glutamate [RHEA:24813]
  L-leucine + 2-oxoglutarate = 4-methyl-2-oxopentanoate + L-glutamate [RHEA:18321]

Pathway: L-valine biosynthesis (amino-acid biosynthesis) in Acetobacter ascendens.
